One subsystem of EMBL GEMs Desulfatibacillum aliphaticivorans DSM 15576, a genome-scale metabolic model of Desulfatibacillum aliphaticivorans DSM 15576: 4 reactions and 5 genes.
The model file names no subsystems; reactions are grouped by the subsystem or pathway that their identifiers have in BiGG, VMH, KEGG or MetaCyc, so a group may be only a fragment of its pathway.

reaction | equation | compartment | EC | gene rule | PMID
3-hydroxyacyl-CoA dehydratase (3-hydroxyisobutyryl-CoA) (mitochondria) | H2O + 2-Methylprop-2-enoyl-CoA -> (S)-3-Hydroxyisobutyryl-CoA | cytosol | 4.2.1.17 | - | -
2 Methylprop 2 enoyl CoA  2 Methylbut 2 enoyl CoA | H2O + Trans-2-Methylbut-2-enoyl-CoA <-> (S)-3-Hydroxy-2-methylbutyryl-CoA | cytosol | 4.2.1.17 | WP_028315560.1 or WP_051327486.1 | -
3 hydroxyacyl CoA dehydrogenase  2 Methylacetoacetyl CoA | NAD+ + (S)-3-Hydroxy-2-methylbutyryl-CoA <-> H+ + NADH + 2-Methyl-3-acetoacetyl-CoA | cytosol | 1.1.1.35 | WP_028316415.1 | -
2-Methylacetyl-CoA thiolase | CoA + 2-Methyl-3-acetoacetyl-CoA -> Acetyl-CoA + Propanoyl-CoA | cytosol | 2.3.1.9 | WP_028315422.1 or WP_028316414.1 | -

Genes: WP_028315560.1, WP_051327486.1, WP_028316415.1, WP_028315422.1, WP_028316414.1

Subsystem: Valine, leucine and isoleucine degradation